# Protein modification > phosphorylation > protein aspartate phosphatase superfamily > FCP phosphatase families > subcluster G phosphatase

Organism: Oryza sativa Kitaake
Source: MapMan bin assignment (PLAZA 5.0)

Genes assigned to this bin (2):
- OsKitaake01g334600
- OsKitaake05g224600

Identifier: 18.4.26.1.4
Parent bin: Protein modification > phosphorylation > protein aspartate phosphatase superfamily > FCP phosphatase families
